MapMan bin: Protein biosynthesis > aminoacyl-tRNA synthetase activities > aspartate-tRNA ligase
Species: Glycine max
Database: MapMan bin assignment (PLAZA 5.0)
Identifier: 17.2.4
Parent bin: Protein biosynthesis > aminoacyl-tRNA synthetase activities

Genes assigned to this bin (5):
LOC100780893, LOC100811577, LOC100803308, LOC100795415, LOC100788164
